A KEGG organism pathway
Organism: Streptococcus pantholopis (Prokaryotes > Bacteria > Bacilli > Streptococcus)
The steps and any description are KEGG's general ones. This genome's genes are matched to them by orthology.

Reactions
D-Fructose 6-phosphate <=> D-Mannose 6-phosphate. D-Mannose 6-phosphate <=> D-Fructose 6-phosphate (R00772, EC 5.3.1.8). Catalysed by mannose-6-phosphate isomerase: A0O21_00880.
D-Fructose => D-Fructose 6-phosphate. ATP + D-Fructose <=> ADP + D-Fructose 6-phosphate (R00760, EC 2.7.1.4). Catalysed by fructokinase: A0O21_00860.
D-Fructose 6-phosphate => D-Fructose 1,6-bisphosphate. ATP + D-Fructose 6-phosphate <=> ADP + D-Fructose 1,6-bisphosphate (R00756, EC 2.7.1.11). Catalysed by 6-phosphofructokinase 1: A0O21_05000.
D-Fructose 1,6-bisphosphate <=> D-Glyceraldehyde 3-phosphate. D-Fructose 1,6-bisphosphate <=> Glycerone phosphate + D-Glyceraldehyde 3-phosphate (R01068, EC 4.1.2.13). Catalysed by fructose-bisphosphate aldolase, class II: A0O21_07810.
D-Glyceraldehyde 3-phosphate <=> Glycerone phosphate (R01015, EC 5.3.1.1). Catalysed by triosephosphate isomerase (TIM): A0O21_02740.
D-Fructose 1-phosphate <=> Glycerone phosphate + D-Glyceraldehyde (R02568, EC 4.1.2.13). Catalysed by fructose-bisphosphate aldolase, class II: A0O21_07810.
D-Fructose 1-phosphate => D-Fructose 1,6-bisphosphate. ATP + D-Fructose 1-phosphate <=> ADP + D-Fructose 1,6-bisphosphate (R13203, EC 2.7.1.56). Catalysed by 1-phosphofructokinase: A0O21_02060.
D-Fructose => D-Fructose 1-phosphate. Protein N(pi)-phospho-L-histidine + D-Fructose <=> Protein histidine + D-Fructose 1-phosphate (R03232, EC 2.7.1.202). Catalysed by fructose PTS system EIIB component: A0O21_01415; fructose PTS system EIIBC or EIIC component: A0O21_00555, A0O21_01420, A0O21_02065.
D-Mannose => D-Mannose 6-phosphate. Protein N(pi)-phospho-L-histidine + D-Mannose <=> Protein histidine + D-Mannose 6-phosphate (R02630, EC 2.7.1.191). Catalysed by mannose PTS system EIIA component: A0O21_07010; mannose PTS system EIIAB component: A0O21_07400; mannose PTS system EIIC component: A0O21_07405; mannose PTS system EIID component: A0O21_07410.
D-Sorbitol <=> D-Fructose. D-Sorbitol + NAD+ <=> D-Fructose + NADH + H+ (R00875, EC 1.1.1.14). Catalysed by L-iditol 2-dehydrogenase: A0O21_08270.
alpha-D-Glucose <=> D-Fructose (R00878, EC 5.3.1.5). Catalysed by xylose isomerase: A0O21_10410.
D-Sorbitol => Sorbitol 6-phosphate. Protein N(pi)-phospho-L-histidine + D-Sorbitol <=> Protein histidine + Sorbitol 6-phosphate (R05820, EC 2.7.1.198). Catalysed by glucitol/sorbitol PTS system EIIA component: A0O21_08805; glucitol/sorbitol PTS system EIIB component: A0O21_08810; glucitol/sorbitol PTS system EIIC component: srlA (A0O21_08815).
Sorbitol 6-phosphate <=> Sorbose 1-phosphate. Sorbitol 6-phosphate + NADP+ <=> Sorbose 1-phosphate + NADPH + H+ (R03234, EC 1.1.1.-). Catalysed by L-sorbose 1-phosphate reductase: A0O21_09970.
Sorbitol 6-phosphate <=> D-Fructose 6-phosphate. Sorbitol 6-phosphate + NAD+ <=> D-Fructose 6-phosphate + NADH + H+ (R07133, EC 1.1.1.140). Catalysed by sorbitol-6-phosphate 2-dehydrogenase: A0O21_08830, A0O21_09940.
D-Allose 6-phosphate <=> D-Allulose 6-phosphate (R09030, EC 5.3.1.6). Catalysed by ribose 5-phosphate isomerase B: A0O21_07680, A0O21_08540.
L-Sorbose => Sorbose 1-phosphate. Protein N(pi)-phospho-L-histidine + L-Sorbose <=> Protein histidine + Sorbose 1-phosphate (R04076, EC 2.7.1.206). Catalysed by sorbose PTS system EIIA component: A0O21_09945; sorbose PTS system EIIB component: A0O21_09950; sorbose PTS system EIIC component: A0O21_09955; sorbose PTS system EIID component: A0O21_09960.
D-Mannitol 1-phosphate <=> D-Fructose 6-phosphate. D-Mannitol 1-phosphate + NAD+ <=> D-Fructose 6-phosphate + NADH + H+ (R00758, EC 1.1.1.17). Catalysed by mannitol-1-phosphate 5-dehydrogenase: A0O21_04960.
Mannitol => D-Mannitol 1-phosphate. Protein N(pi)-phospho-L-histidine + Mannitol <=> Protein histidine + D-Mannitol 1-phosphate (R02704, EC 2.7.1.197). Catalysed by mannitol PTS system EIIA component: A0O21_04965; mannitol PTS system EIICBA or EIICB component: A0O21_04975.

Name of this pathway: Fructose and mannose metabolism - Streptococcus pantholopis
KEGG pathway spat00051
Class: Metabolism > Carbohydrate metabolism
